Organism: Trifolium pratense
Source: MapMan bin assignment (PLAZA 5.0)

Genes assigned to this bin (7):
TPR.G5484, TPR.G29037, TPR.G40177, TPR.G29657, TPR.G28338, TPR.G18410, TPR.G14900

MapMan bin: Polyamine metabolism > polyamine degradation > copper-containing amine oxidase (CuAO)
Identifier: 8.5.1
Parent bin: Polyamine metabolism > polyamine degradation
